Organism: Planoprotostelium fungivorum. Proteins placed by automatic annotation (unreviewed entries).

Member: glutamate synthase (NADH) (EC 1.4.1.14). Genes: PROFUN_08571 (A0A2P6N1S5)
  2 L-glutamate + NAD(+) = L-glutamine + 2-oxoglutarate + NADH + H(+) [RHEA:13753]

Pathway: nitrogen metabolism (energy metabolism) in Planoprotostelium fungivorum.
